Pathway: Cyanoamino acid metabolism - Guyparkeria halophila
KEGG pathway ghl00460
Organism: Guyparkeria halophila (Prokaryotes > Bacteria > other Gammaproteobacteria > Guyparkeria)
Genes are placed on KEGG's reference pathway by orthology. The organism may not use every step.
Class: Metabolism > Metabolism of other amino acids

## Reactions
  L-Asparagine => L-Aspartate. L-Asparagine + H2O <=> L-Aspartate + Ammonia (R00485, EC 3.5.1.1). Catalysed by L-asparaginase: GM160_02340.
  3-Cyano-L-alanine => gamma-Glutamyl-beta-cyanoalanine. 3-Cyano-L-alanine + L-Glutamate <=> gamma-Glutamyl-beta-cyanoalanine + H2O (R03970, EC 2.3.2.2). Catalysed by gamma-glutamyltranspeptidase / glutathione hydrolase: ggt (GM160_01155).
  3-Aminopropiononitrile => gamma-Glutamyl-beta-aminopropiononitrile. 3-Aminopropiononitrile + L-Glutamate <=> gamma-Glutamyl-beta-aminopropiononitrile + H2O (R03971, EC 2.3.2.2). Catalysed by gamma-glutamyltranspeptidase / glutathione hydrolase: ggt.
  Glycine <=> L-Serine. 5,10-Methylenetetrahydrofolate + Glycine + H2O <=> Tetrahydrofolate + L-Serine (R00945, EC 2.1.2.1). Catalysed by glycine hydroxymethyltransferase: GM160_02275.
